FAD biosynthesis in Nonomuraea rubra

Class: Cofactor biosynthesis. Proteins placed by automatic annotation (unreviewed entries).

Sub-pathway: FAD from FMN
Step 1 of 1: FAD synthase (EC 2.7.7.2); riboflavin kinase (EC 2.7.1.26). Genes: HD593_009312 (A0A7X0P3C2)
  FMN + ATP + H(+) = FAD + diphosphate [RHEA:17237]
  riboflavin + ATP = FMN + ADP + H(+) [RHEA:14357]
